Oxidoreductases: acting on the CH-OH group of donors (EC 1.1) in the metabolic network bigg_iCN900 of Clostridioides difficile (strain 630) (Peptoclostridium difficile)

- Phosphogluconate dehydrogenase (GND): NADP(+) + 6-phospho-D-gluconate => NADPH + CO2 + D-ribulose 5-phosphate [cytoplasm]. Genes: CD630_28130. EC 1.1.1.44
- Tartronate semialdehyde reductase (TRSARr): NADH + H(+) + 2-hydroxy-3-oxopropanoate => (R)-glycerate + NAD(+) [cytoplasm]. Genes: CD630_28130. EC 1.1.1.60
- Homoserine dehydrogenase (NADPH) (HSDy): NADP(+) + L-homoserine <=> NADPH + H(+) + L-aspartate 4-semialdehyde [cytoplasm]. Genes: CD630_15800 or CD630_11660. EC 1.1.1.3
- Homoserine dehydrogenase NADH irreversible (HSDxi): NADH + H(+) + L-aspartate 4-semialdehyde => NAD(+) + L-homoserine [cytoplasm]. Genes: CD630_15800 or CD630_11660. EC 1.1.1.3
- Isocitrate dehydrogenase (NAD) (ICDHx): NAD(+) + isocitrate(3-) => NADH + 2-oxoglutarate + CO2 [cytoplasm]. Genes: CD630_08340. EC 1.1.1.41
- 3-isopropylmalate dehydrogenase (IPMD): NAD(+) + (2R,3S)-3-isopropylmalate => NADH + (2S)-2-isopropyl-3-oxosuccinate + H(+) [cytoplasm]. Genes: CD630_08340 or CD630_09920. EC 1.1.1.85
- L-lactate dehydrogenase (LDH_L): NADH + H(+) + pyruvate <=> NAD(+) + (S)-lactate [cytoplasm]. Genes: CD630_21640. EC 1.1.1.27
- Oxaloacetate decarboxylase (OAADC): H(+) + oxaloacetate => CO2 + pyruvate [cytoplasm]. Genes: CD630_10050. EC 1.1.1.38
- 2-Oxo-4-methyl-3-carboxypentanoate decarboxylation (OMCDC): (2S)-2-isopropyl-3-oxosuccinate + H(+) => CO2 + 4-methyl-2-oxopentanoate [cytoplasm]. Genes: CD630_08340 or CD630_09920. EC 1.1.1.85
- Phosphoglycerate dehydrogenase (PGCD): NAD(+) + (2R)-3-phosphoglycerate => NADH + H(+) + 3-phosphooxypyruvate [cytoplasm]. Genes: CD630_09950. EC 1.1.1.95
- Pyridoxine:NADP+ 4-oxidoreductase (PYDXOR): NADPH + H(+) + pyridoxal => NADP(+) + pyridoxine [cytoplasm]. EC 1.1.1.65
- L-threonine dehydrogenase (THRD): NAD(+) + L-threonine => (2S)-2-amino-3-oxobutanoate + NADH + H(+) [cytoplasm]. Genes: CD630_17920. EC 1.1.1.103
- Shikimate dehydrogenase (SHK3Dr): NADPH + H(+) + 3-dehydroshikimate => NADP(+) + shikimate [cytoplasm]. Genes: CD630_270801 or CD630_27080 or CD630_18370. EC 1.1.1.25
- R5P2D2 (R5P2D2): D-ribitol 5-phosphate + NAD(+) => NADH + D-ribulose 5-phosphate + H(+) [cytoplasm]. EC 1.1.1.137
- Tartronate semialdehyde reductase (NADP) (TRSARyr): NADPH + H(+) + 2-hydroxy-3-oxopropanoate => (R)-glycerate + NADP(+) [cytoplasm]. Genes: CD630_28130. EC 1.1.1.60
- HICITD (HICITD): NADH + CO2 + 2-oxoadipate <=> NAD(+) + (2R,3S)-homoisocitrate [cytoplasm]. Genes: CD630_08320. EC 1.1.1.87, 1.1.1.286
- CHOLD3 (CHOLD3): NADP(+) + choline => NADPH + H(+) + betaine aldehyde [cytoplasm]. Genes: CD630_30060 or CD630_03340. EC 1.1.1.1
- Galactitol-1-phosphate dehydrogenase (GLTPD): NADH + alpha-D-tagatopyranose 1-phosphate + H(+) <=> galactitol 1-phosphate + NAD(+) [cytoplasm]. Genes: CD630_23240. EC 1.1.1.251
- Ketol-acid reductoisomerase (2-Acetolactate) (KARA2): NADPH + H(+) + (S)-2-ethyl-2-hydroxy-3-oxobutanoate => (2R,3R)-2,3-dihydroxy-3-methylpentanoate + NADP(+) [cytoplasm]. Genes: CD630_15650. EC 1.1.1.86
- Tagaturonate reductase (TAGURr): NADH + D-Tagaturonate <=> D-altronate + NAD(+) [cytoplasm]. EC 1.1.1.58
- SKDH 1 (SKDH_1): NADH + H(+) + 3-dehydroshikimate => NAD(+) + shikimate [cytoplasm]. Genes: CD630_270801 or CD630_27080. EC 1.1.1.282, 1.1.1.24
- 1-deoxy-D-xylulose reductoisomerase (DXPRIi): NADP(+) + 2-C-methyl-D-erythritol 4-phosphate <=> NADPH + H(+) + 1-deoxy-D-xylulose 5-phosphate [cytoplasm]. Genes: CD630_21300. EC 1.1.1.267
- 3 hydroxyacyl CoA dehydrogenase 2 Methylacetoacetyl CoA (HACD9): (2S,3S)-3-hydroxy-2-methylbutanoyl-CoA + NAD(+) => 2-methyl-3-oxobutanoyl-CoA + NADH + H(+) [cytoplasm]. Genes: CD630_11820. EC 1.1.1.35, 1.1.1.178
- IMP dehydrogenase (IMPD): IMP + NAD(+) + H2O => XMP + NADH + H(+) [cytoplasm]. Genes: CD630_23350. EC 1.1.1.205
- 3-hydroxyacyl-CoA dehydrogenase (acetoacetyl-CoA) (HACD1i): (3S)-3-hydroxybutanoyl-CoA + NAD(+) => acetoacetyl-CoA + NADH + H(+) [cytoplasm]. Genes: CD630_10580. EC 1.1.1.35
- D sorbitol dehydrogenase D fructose producing (SBTD_D2): NADH + beta-D-fructose + H(+) <=> D-sorbitol + NAD(+) [cytoplasm]. Genes: CD630_25160 or CD630_23230 or CD630_04900. EC 1.1.1.14
- Isocitrate dehydrogenase (NADP) (ICDHyr): NADP(+) + isocitrate(3-) => 2-oxoglutarate + NADPH + CO2 [cytoplasm]. Genes: CD630_08340. EC 1.1.1.42
- Sorbitol-6-phosphate dehydrogenase (SBTPD): D-sorbitol 6-phosphate + NAD(+) => beta-D-fructose 6-phosphate + NADH + H(+) [cytoplasm]. Genes: CD630_07680. EC 1.1.1.140
- 3-Hydroxybutanoyl-CoA:NADP+ oxidoreductase (HBCO_nadp): acetoacetyl-CoA + NADPH + H(+) <=> (3S)-3-hydroxybutanoyl-CoA + NADP(+) [cytoplasm]. Genes: CD630_10580. EC 1.1.1.157
- SAOR (SAOR): NADH + diacetyl + H(+) => (S)-acetoin + NAD(+) [cytoplasm]. Genes: CD630_11820. EC 1.1.1.304
- D-lactate dehydrogenase (LDH_D): NADH + H(+) + pyruvate <=> NAD(+) + (R)-lactate [cytoplasm]. Genes: CD630_03940. EC 1.1.1.28
- D-lactate dehydrogenase (LDH_D2): ubiquinone-8 + (R)-lactate => ubiquinol-8 + pyruvate [cytoplasm]. EC 1.1.2.4
- L-Lactate dehydrogenase (menaquinone) (L_LACD3): MK-8 + (S)-lactate => Menaquinol 8 + pyruvate [cytoplasm]. EC 1.1.2.3
- Malic enzyme (NAD) (ME1): (S)-malate + NAD(+) => NADH + CO2 + pyruvate [cytoplasm]. Genes: CD630_10050. EC 1.1.1.38
- Malate dehydrogenase (MDH): (S)-malate + NAD(+) => NADH + H(+) + oxaloacetate [cytoplasm]. Genes: CD630_21640. EC 1.1.1.27
- R5P2D (R5P2D): D-ribitol 5-phosphate + NADP(+) => NADPH + D-ribulose 5-phosphate + H(+) [cytoplasm]. EC 1.1.1.405
- Alcohol dehydrogenase glycerol NADP (ALCD19y): NADP(+) + glycerol <=> D-glyceraldehyde + NADPH + H(+) [cytoplasm]. Genes: CD630_29660 or CD630_30060 or CD630_03340. EC 1.1.1.2, 1.1.1.19, 1.1.1.372, 1.1.1.21
- UDPglucose 6-dehydrogenase (UDPGD): UDP-alpha-D-glucose + 2 NAD(+) + H2O => UDP-alpha-D-glucuronate + 2 NADH + 3 H(+) [cytoplasm]. Genes: CD630_27710. EC 1.1.1.22
- Mannitol-1-phosphate 5-dehydrogenase (M1PD): D-mannitol 1-phosphate + NAD(+) => beta-D-fructose 6-phosphate + NADH + H(+) [cytoplasm]. Genes: CD630_23310. EC 1.1.1.17
- Glucose 6-phosphate dehydrogenase (G6PDH2r): D-glucose 6-phosphate + NADP(+) => 6-phospho-D-glucono-1,5-lactone + NADPH + H(+) [cytoplasm]. EC 1.1.1.49
- 5-amino-6-(5-phosphoribosylamino)uracil reductase (APRAUR): 5-amino-6-(5-phospho-D-ribosylamino)uracil + NADPH + H(+) => 5-amino-6-(5-phospho-D-ribitylamino)uracil + NADP(+) [cytoplasm]. Genes: CD630_17000. EC 1.1.1.193
- 3-HYDROXYBUTYRATE-DEHYDROGENASE-RXN (BDH): (R)-3-hydroxybutanoate + NAD(+) => NADH + H(+) + acetoacetate [cytoplasm]. Genes: CD630_26790. EC 1.1.1.30
- ACTD 1 (ACTD_1): NADH + diacetyl + H(+) => NAD(+) + (R)-acetoin [cytoplasm]. Genes: CD630_11820. EC 1.1.1.303
- Alcohol dehydrogenase (glycerol) (ALCD19): NADH + D-glyceraldehyde + H(+) <=> NAD(+) + glycerol [cytoplasm]. Genes: CD630_29660 or CD630_30060 or CD630_03340. EC 1.1.1.1
- Alcohol dehydrogenase (ethanol) (ALCD2x): ethanol + NAD(+) <=> NADH + H(+) + acetaldehyde [cytoplasm]. Genes: CD630_29660 or CD630_30060 or CD630_03340. EC 1.1.1.1
- Butanol synthase (BTS): butanal + NADH + H(+) => NAD(+) + butan-1-ol [cytoplasm]. Genes: CD630_29660 or CD630_03340 or CD630_19070. EC 1.1.1.1
- Butanol synthase (NADPH) (BTS_nadph): butanal + NADPH + H(+) => NADP(+) + butan-1-ol [cytoplasm]. Genes: CD630_30060 or CD630_03340. EC 1.1.1.1
- Choline dehydrogenase (CHOLD): NAD(+) + choline => NADH + H(+) + betaine aldehyde [cytoplasm]. Genes: CD630_30060. EC 1.1.1.1
- 2-dehydropantoate 2-reductase (DPR): NADPH + H(+) + 2-dehydropantoate => NADP(+) + (R)-pantoate [cytoplasm]. Genes: CD630_15140 or CD630_01880. EC 1.1.1.169
